Valine biosynthesis

Organism: Zea mays
Source: Plant Reactome R-ZMA-1119600; GO: L-valine biosynthetic process (GO:0009099)

Inferred computationally, by protein orthology, from the curated rice pathway; names of forms and residue numbers follow that pathway's proteins.

Parent pathway: Amino acid biosynthesis

Steps in order:

1. acetolactate synthase
Inputs: 2 PYR
Outputs: 2-acetolactate + CO2
Location: cytosol
Catalyst: acetolactate synthase, acetolactate synthase activity (EC 2.2.1.6)
Where:
  PYR = pyruvate
  2-acetolactate = (2S)-2-hydroxy-2-methyl-3-oxobutanoic acid
  acetolactate synthase = any of Homologues of ACT domain containing protein (LOC_OS02G39570.1), Homologues of thiamine pyrophosphate enzyme (LOC_OS02G30630.1), LOC103634444, LOC100283846, pdc2, pdc3, LOC542376
  Homologues of ACT domain containing protein (LOC_OS02G39570.1) = any of LOC100381801, LOC100284799
  Homologues of thiamine pyrophosphate enzyme (LOC_OS02G30630.1) = any of ALS1, LOC100274341
Leads to: step 2

2. ketol-acid reductoisomerase
Inputs: 2-acetolactate + NADPH + H+
Outputs: 2,3-dihydroxy-isovalerate + NADP+
Location: cytosol
Catalyst: ketol-acid reductoisomerase, ketol-acid reductoisomerase activity (EC 1.1.1.86)
Where:
  2,3-dihydroxy-isovalerate = (R)-2,3-dihydroxy-3-methylbutanoic acid
  ketol-acid reductoisomerase = any of Homologues of ketol-acid reductoisomerase (LOC_OS05G49800.1), LOC100193695
  Homologues of ketol-acid reductoisomerase (LOC_OS05G49800.1) = any of LOC103652503, Zm00001d043628
Leads to: step 3

3. dihydroxy-acid dehydratase
Inputs: 2,3-dihydroxy-isovalerate
Outputs: H2O + KIV
Location: cytosol
Catalyst: Homologues of dihydroxy-acid dehydratase (LOC_OS08G44530.1), dihydroxy-acid dehydratase activity (EC 4.2.1.9)
Where:
  KIV = 3-methyl-2-oxobutanoate
  Homologues of dihydroxy-acid dehydratase (LOC_OS08G44530.1) = any of LOC100273676, LOC100384514
Leads to: step 4
Leads on, in another pathway, to: 2-isopropylmalate synthase (in Leucine biosynthesis); Branched-chain amino acid aminotransferase (in Pantothenate biosynthesis I)

4. branched-chain amino acid aminotransferase - reverse
Inputs: L-Glu + KIV
Outputs: L-Val + 2OG
Location: cytosol
Where:
  L-Glu = L-glutamate(1-)
  L-Val = L-valine zwitterion
  2OG = 2-oxoglutarate(2-)

Participating genes (14): ALS1, LOC100193695, LOC100273676, LOC100274341, LOC100283846, LOC100284799, LOC100381801, LOC100384514, LOC103634444, LOC103652503, LOC542376, Zm00001d043628, pdc2, pdc3